Organism: Pararobbsia silviterrae. Proteins placed by automatic annotation (unreviewed entries).

Sub-pathway: protoheme from protoporphyrin-IX
Step 1 of 1: protoporphyrin ferrochelatase (EC 4.98.1.1); coproporphyrin ferrochelatase (EC 4.99.1.9). Genes: hemH (D7S86_21710, A0A494XM56)
  heme b + 2 H(+) = protoporphyrin IX + Fe(2+) [RHEA:22584]
  Fe-coproporphyrin III + 2 H(+) = coproporphyrin III + Fe(2+) [RHEA:49572]

Not placed at a step:
Other members. Genes: D7S86_10045 (A0A494Y1M9)

Pathway: protoheme biosynthesis (porphyrin-containing compound metabolism) in Pararobbsia silviterrae.
